Glycerophospholipid metabolism - Sugiyamaella lignohabitans
KEGG pathway slb00564
Organism: Sugiyamaella lignohabitans (Eukaryotes > Fungi > Ascomycetes > Dipodascomycetes)
Genes are placed on KEGG's reference pathway by orthology. The organism may not use every step.
Class: Metabolism > Lipid metabolism

## Phosphatidylcholine (PC) biosynthesis, PE => PC (module M00091, complete in this genome)
1) Phosphatidylethanolamine => Phosphatidyl-N-methylethanolamine. S-Adenosyl-L-methionine + Phosphatidylethanolamine <=> S-Adenosyl-L-homocysteine + Phosphatidyl-N-methylethanolamine (R02056, EC 2.1.1.17). Catalysed by phosphatidylethanolamine/phosphatidyl-N-methylethanolamine N-methyltransferase: OPI3 (AWJ20_2161); phosphatidylethanolamine N-methyltransferase: CHO2 (AWJ20_3111).
2) Phosphatidyl-N-methylethanolamine => Phosphatidyl-N-dimethylethanolamine. S-Adenosyl-L-methionine + Phosphatidyl-N-methylethanolamine <=> S-Adenosyl-L-homocysteine + Phosphatidyl-N-dimethylethanolamine (R03424, EC 2.1.1.71). Catalysed by phosphatidylethanolamine/phosphatidyl-N-methylethanolamine N-methyltransferase: OPI3.
3) Phosphatidyl-N-dimethylethanolamine => Phosphatidylcholine. S-Adenosyl-L-methionine + Phosphatidyl-N-dimethylethanolamine <=> S-Adenosyl-L-homocysteine + Phosphatidylcholine (R01320, EC 2.1.1.71). Catalysed by phosphatidylethanolamine/phosphatidyl-N-methylethanolamine N-methyltransferase: OPI3.

## Phosphatidylethanolamine (PE) biosynthesis, PA => PS => PE (module M00093, complete in this genome)
1) Phosphatidate => CDP-diacylglycerol. CTP + Phosphatidate <=> Diphosphate + CDP-diacylglycerol (R01799, EC 2.7.7.41). Catalysed by phosphatidate cytidylyltransferase: CDS1 (AWJ20_1468).
2) CDP-diacylglycerol => Phosphatidylserine. CDP-diacylglycerol + L-Serine <=> CMP + Phosphatidylserine (R01800, EC 2.7.8.8). Catalysed by CDP-diacylglycerol---serine O-phosphatidyltransferase: CHO1 (AWJ20_4531).
3) Phosphatidylserine => Phosphatidylethanolamine. Phosphatidylserine <=> Phosphatidylethanolamine + CO2 (R02055, EC 4.1.1.65). Catalysed by phosphatidylserine decarboxylase: PSD1 (AWJ20_386), PSD2 (AWJ20_5247).

## Phosphatidylcholine (PC) biosynthesis, choline => PC (module M00090, partly present)
1) Choline => Choline phosphate. ATP + Choline <=> ADP + Choline phosphate (R01021, EC 2.7.1.32). Catalysed by choline kinase: CKI1 (AWJ20_2346).
2) Choline phosphate => CDP-choline. CTP + Choline phosphate <=> Diphosphate + CDP-choline (R01890, EC 2.7.7.15). Catalysed by choline-phosphate cytidylyltransferase: PCT1 (AWJ20_1629).
3) CDP-choline => Phosphatidylcholine. Reaction R01321. No gene is listed for this step.

## Phosphatidylethanolamine (PE) biosynthesis, ethanolamine => PE (module M00092, partly present)
1) Ethanolamine => Ethanolamine phosphate. ATP + Ethanolamine <=> ADP + Ethanolamine phosphate (R01468, EC 2.7.1.82). Catalysed by ethanolamine kinase: EKI1 (AWJ20_796).
2) Ethanolamine phosphate => CDP-ethanolamine. CTP + Ethanolamine phosphate <=> Diphosphate + CDP-ethanolamine (R02038, EC 2.7.7.14). Catalysed by ethanolamine-phosphate cytidylyltransferase: ECT1 (AWJ20_3768).
3) CDP-ethanolamine => Phosphatidylethanolamine. Reaction R02057. No gene is listed for this step.

## Further reactions
- Phosphatidylcholine => Phosphatidate. Phosphatidylcholine + H2O <=> Phosphatidate + Choline (R01310, EC 3.1.4.4). Catalysed by phospholipase D1/2: SPO14 (AWJ20_2932).
- Phosphatidate => 1,2-Diacyl-sn-glycerol. Phosphatidate + H2O <=> 1,2-Diacyl-sn-glycerol + Orthophosphate (R02239, EC 3.1.3.4). Catalysed by phosphatidate phosphatase LPIN: PAH1 (AWJ20_2914).
- 1,2-Diacyl-sn-glycerol => Diacylglycerylhomoserine. 1,2-Diacyl-sn-glycerol + S-Adenosyl-L-methionine <=> Diacylglycerylhomoserine + 5'-Methylthioadenosine (R09072). Catalysed by betaine lipid synthase: TMT1 (AWJ20_3812).
- Diacylglycerylhomoserine => Diacylglyceryl-N,N,N-trimethylhomoserine. Diacylglycerylhomoserine + 3 S-Adenosyl-L-methionine <=> Diacylglyceryl-N,N,N-trimethylhomoserine + 3 S-Adenosyl-L-homocysteine (R09073). Catalysed by betaine lipid synthase: TMT1.
- 1,2-Diacyl-sn-glycerol => Phosphatidate. CTP + 1,2-Diacyl-sn-glycerol <=> CDP + Phosphatidate (R09944, EC 2.7.1.174). Catalysed by diacylglycerol kinase (CTP): DGK1 (AWJ20_3255).
- Phosphatidylcholine => 1-Acyl-sn-glycero-3-phosphocholine. Phosphatidylcholine + H2O <=> 1-Acyl-sn-glycero-3-phosphocholine + Fatty acid (R01315, EC 3.1.1.4). Catalysed by TAG lipase / steryl ester hydrolase / phospholipase A2 / LPA acyltransferase: TGL4 (AWJ20_3409).
- 1-Acyl-sn-glycero-3-phosphocholine => Phosphatidylcholine. Acyl-CoA + 1-Acyl-sn-glycero-3-phosphocholine <=> CoA + Phosphatidylcholine (R01318, EC 2.3.1.23). Catalysed by lysophospholipid acyltransferase: ALE1 (AWJ20_2560).
- 1-Acyl-sn-glycero-3-phosphocholine => sn-Glycero-3-phosphocholine. 1-Acyl-sn-glycero-3-phosphocholine + H2O <=> sn-Glycero-3-phosphocholine + Fatty acid (R02746, EC 3.1.1.5). Catalysed by lysophospholipid hydrolase: NTE1 (AWJ20_1313).
- sn-Glycero-3-phosphocholine => sn-Glycerol 3-phosphate + Choline. sn-Glycero-3-phosphocholine + H2O <=> Choline + sn-Glycerol 3-phosphate (R01030, EC 3.1.4.46). Catalysed by glycerophosphodiester phosphodiesterase: GDE1 (AWJ20_2720).
- sn-Glycerol 3-phosphate <=> Glycerone phosphate. sn-Glycerol 3-phosphate + NAD+ <=> Glycerone phosphate + NADH + H+ (R00842, EC 1.1.1.8). Catalysed by glycerol-3-phosphate dehydrogenase (NAD+): GPD2 (AWJ20_1513).
- Acylglycerone phosphate => 1-Acyl-sn-glycerol 3-phosphate. 1-Acyl-sn-glycerol 3-phosphate + NADP+ <=> Acylglycerone phosphate + NADPH + H+ (R02756, EC 1.1.1.101). Catalysed by 1-acylglycerone phosphate reductase: AYR1 (AWJ20_1552).
- 1-Acyl-sn-glycerol 3-phosphate => Phosphatidate. Phosphatidate + CoA <=> 1-Acyl-sn-glycerol 3-phosphate + Acyl-CoA (R02241, EC 2.3.1.51). Catalysed by lysophosphatidate acyltransferase: SLC1 (AWJ20_5112); lysophospholipid acyltransferase: ALE1; TAG lipase / steryl ester hydrolase / phospholipase A2 / LPA acyltransferase: TGL4.
- sn-Glycerol 3-phosphate <=> Glycerone phosphate. sn-Glycerol 3-phosphate + FAD <=> Glycerone phosphate + FADH2 (R00848, EC 1.1.5.3). Catalysed by glycerol-3-phosphate dehydrogenase: GUT2 (AWJ20_1523).
- sn-Glycerol 3-phosphate => 1-Acyl-sn-glycerol 3-phosphate. sn-Glycerol 3-phosphate + Acyl-CoA <=> 1-Acyl-sn-glycerol 3-phosphate + CoA (R00851, EC 2.3.1.15). Catalysed by glycerol-3-phosphate O-acyltransferase / dihydroxyacetone phosphate acyltransferase: SCT1 (AWJ20_1421).
- 2-Acyl-sn-glycero-3-phosphocholine => sn-Glycero-3-phosphocholine. 2-Acyl-sn-glycero-3-phosphocholine + H2O <=> sn-Glycero-3-phosphocholine + Fatty acid (R02747, EC 3.1.1.5). Catalysed by lysophospholipid hydrolase: NTE1.
- Phosphatidylethanolamine => Phosphatidate. Phosphatidylethanolamine + H2O <=> Ethanolamine + Phosphatidate (R02051, EC 3.1.4.4). Catalysed by phospholipase D1/2: SPO14.
- Phosphatidylethanolamine => 1-Acyl-sn-glycero-3-phosphoethanolamine. Phosphatidylethanolamine + H2O <=> 1-Acyl-sn-glycero-3-phosphoethanolamine + Fatty acid (R02053, EC 3.1.1.4). Catalysed by TAG lipase / steryl ester hydrolase / phospholipase A2 / LPA acyltransferase: TGL4.
- 1-Acyl-sn-glycero-3-phosphoethanolamine => sn-Glycero-3-phosphoethanolamine. 1-Acyl-sn-glycero-3-phosphoethanolamine + H2O <=> Fatty acid + sn-Glycero-3-phosphoethanolamine (R03416, EC 3.1.1.5). Catalysed by lysophospholipid hydrolase: NTE1.
- sn-Glycero-3-phosphoethanolamine => Ethanolamine + sn-Glycerol 3-phosphate. sn-Glycero-3-phosphoethanolamine + H2O <=> Ethanolamine + sn-Glycerol 3-phosphate (R01470, EC 3.1.4.46). Catalysed by glycerophosphodiester phosphodiesterase: GDE1.
- 1-Acyl-sn-glycero-3-phosphoethanolamine => Phosphatidylethanolamine. Phosphatidylethanolamine + CoA <=> 1-Acyl-sn-glycero-3-phosphoethanolamine + Acyl-CoA (R04480, EC 2.3.1.23). Catalysed by lysophospholipid acyltransferase: ALE1.
- 2-Acyl-sn-glycero-3-phosphoethanolamine => sn-Glycero-3-phosphoethanolamine. 2-Acyl-sn-glycero-3-phosphoethanolamine + H2O <=> Fatty acid + sn-Glycero-3-phosphoethanolamine (R03417, EC 3.1.1.5). Catalysed by lysophospholipid hydrolase: NTE1.
- CDP-diacylglycerol => Phosphatidylglycerophosphate. CDP-diacylglycerol + sn-Glycerol 3-phosphate <=> CMP + Phosphatidylglycerophosphate (R01801, EC 2.7.8.5). Catalysed by CDP-diacylglycerol---glycerol-3-phosphate 3-phosphatidyltransferase: PGS1 (AWJ20_3092).
- Phosphatidylglycerophosphate => Phosphatidylglycerol. Phosphatidylglycerophosphate + H2O <=> Phosphatidylglycerol + Orthophosphate (R02029, EC 3.1.3.27). Catalysed by phosphatidylglycerophosphatase: GEP4 (AWJ20_4931).
- Phosphatidylglycerol => 1,2-Diacyl-sn-glycerol + 1,2-Diacyl-sn-glycerol. Phosphatidylglycerol + H2O <=> 1,2-Diacyl-sn-glycerol + sn-Glycerol 3-phosphate (R02027, EC 3.1.4.-). Catalysed by phosphatidylglycerol phospholipase C: AWJ20_71.
- CDP-diacylglycerol + Phosphatidylglycerol => Cardiolipin. Phosphatidylglycerol + CDP-diacylglycerol <=> Cardiolipin + CMP (R02030, EC 2.7.8.41). Catalysed by cardiolipin synthase (CMP-forming): CRD1 (AWJ20_4091).
- Cardiolipin => Monolysocardiolipin. Cardiolipin + H2O <=> Monolysocardiolipin + Fatty acid (R09038, EC 3.1.1.-). Catalysed by cardiolipin-specific phospholipase: CLD1 (AWJ20_1716), CLD1 (AWJ20_2227).
- Monolysocardiolipin => Cardiolipin. Acyl-CoA + Monolysocardiolipin <=> CoA + Cardiolipin (R09037, EC 2.3.1.-). Catalysed by monolysocardiolipin acyltransferase: TAZ1 (AWJ20_2246).
- 1-Acylglycerophosphoinositol => 1-Phosphatidyl-D-myo-inositol. Acyl-CoA + 1-Acylglycerophosphoinositol <=> CoA + 1-Phosphatidyl-D-myo-inositol (R09034, EC 2.3.1.-). Catalysed by lysophospholipid acyltransferase: ALE1.
- 1-Acyl-sn-glycero-3-phosphoserine => Phosphatidylserine. Acyl-CoA + 1-Acyl-sn-glycero-3-phosphoserine <=> CoA + Phosphatidylserine (R09035, EC 2.3.1.-). Catalysed by lysophospholipid acyltransferase: ALE1.
- 1-Acyl-sn-glycero-3-phosphoglycerol => Phosphatidylglycerol. Acyl-CoA + 1-Acyl-sn-glycero-3-phosphoglycerol <=> CoA + Phosphatidylglycerol (R09036, EC 2.3.1.-). Catalysed by lysophospholipid acyltransferase: ALE1.

## Other genes on the map
- PLB3 (AWJ20_4228): Plb3p [K13333; EC 3.1.1.5]
- PLB2 (AWJ20_4596): Plb2p [K13333; EC 3.1.1.5]
- PLB1 (AWJ20_60): Plb1p [K13333; EC 3.1.1.5]

## Modules complete in this genome
- Phosphatidylcholine (PC) biosynthesis, PE => PC (M00091)
- Phosphatidylethanolamine (PE) biosynthesis, PA => PS => PE (M00093)
